Organism: Flavobacterium cerinum. Proteins placed by automatic annotation (unreviewed entries).

Sub-pathway: L-glutamate from L-proline
Step 2 of 2: L-glutamate gamma-semialdehyde dehydrogenase (EC 1.2.1.88). Genes: pruA (EPI11_15530, A0A444GMS2)
  L-glutamate 5-semialdehyde + NAD(+) + H2O = L-glutamate + NADH + 2 H(+) [RHEA:30235]

Pathway: L-proline degradation into L-glutamate (amino-acid degradation) in Flavobacterium cerinum.
